AGORA2 Bifidobacterium adolescentis BBMN23: Starch and sucrose metabolism
Organism: Bifidobacterium adolescentis BBMN23
27 reactions and 17 genes.

reaction | equation | compartment | EC | gene rule | PMID
Alpha-Amylase, Extracellular (Strch1 -> Strch2) | 8 Water + starch, structure 1 (1,6-{7[1,4-Glc], 4[1,4-Glc]}) -> 8 D-glucose + starch, structure 2 (1,6-{2[1,4-Glc], [1,4-Glc]}) | extracellular space | - | - | -
Oligo-1, 6-Glucosidase (Strch2 ->Strch3), Extracellular | Water + starch, structure 2 (1,6-{2[1,4-Glc], [1,4-Glc]}) -> D-glucose + Maltose | extracellular space | - | - | -
Amylopectin hydrolysis | Amylopectin, 900 repeat units + 299 Water -> 300 maltotriose | extracellular space | - | - | -
amylose hydrolysis by alpha-1,4-amylase | amylose (n=300 repeat units, alpha-1,4-glc) + 199 Water -> 100 D-glucose + 100 Maltose | extracellular space | 3.2.1.1 | - | -
starch hydrolysis by alpha-1,4-amylase and alpha-1,6 pullulanase | 499 Water + Resistant starch -> 100 D-glucose + 100 Maltose + 300 maltotriose | extracellular space | 3.2.1.1 | - | -
1,4-beta-D-Glucan glucohydrolase | cellobiose + Water -> 2 D-glucose | cytosol | 3.2.1.21 | Bifidobacterium_adolescentis_BBMN23__.RAST.CDS.1788 or Bifidobacterium_adolescentis_BBMN23__.RAST.CDS.1787 or Bifidobacterium_adolescentis_BBMN23__.RAST.CDS.476 or Bifidobacterium_adolescentis_BBMN23__.RAST.CDS.1369 or Bifidobacterium_adolescentis_BBMN23__.RAST.CDS.1812 | -
beta-glucosidase (methyl-alpha-D-glucoside) | Water + alpha-Methyl-D-glucoside <-> D-glucose + methanol | cytosol | 3.2.1.21 | Bifidobacterium_adolescentis_BBMN23__.RAST.CDS.1812 or Bifidobacterium_adolescentis_BBMN23__.RAST.CDS.1369 or Bifidobacterium_adolescentis_BBMN23__.RAST.CDS.1788 or Bifidobacterium_adolescentis_BBMN23__.RAST.CDS.1787 or Bifidobacterium_adolescentis_BBMN23__.RAST.CDS.476 | -
beta-glucosidase | Water + beta-Methylglucoside <-> D-glucose + methanol | cytosol | 3.2.1.21 | Bifidobacterium_adolescentis_BBMN23__.RAST.CDS.1812 or Bifidobacterium_adolescentis_BBMN23__.RAST.CDS.476 or Bifidobacterium_adolescentis_BBMN23__.RAST.CDS.1787 or Bifidobacterium_adolescentis_BBMN23__.RAST.CDS.1788 or Bifidobacterium_adolescentis_BBMN23__.RAST.CDS.1369 | -
Maltodextrin glucosidase (dextrin) | Dextrin + 5 Water -> 6 D-glucose | cytosol | 3.2.1.20 | Bifidobacterium_adolescentis_BBMN23__.RAST.CDS.1753 or Bifidobacterium_adolescentis_BBMN23__.RAST.CDS.1791 | -
beta-fructofuranosidase | Water + Sucrose 6-phosphate -> D-Fructose + D-Glucose 6-phosphate | cytosol | 3.2.1.26 | Bifidobacterium_adolescentis_BBMN23__.RAST.CDS.1195 | -
glycogen phosphorylase | Glycogen + hydrogenphosphate -> D-Glucose 1-phosphate | cytosol | - | Bifidobacterium_adolescentis_BBMN23__.RAST.CDS.22 | -
Isomaltose 6-alpha-D-glucanohydrolase | Water + Isomaltose, Brachiose -> 2 D-glucose | cytosol | 3.2.1.10 | Bifidobacterium_adolescentis_BBMN23__.RAST.CDS.1753 or Bifidobacterium_adolescentis_BBMN23__.RAST.CDS.1791 | -
maltose-6-phosphate hydrolase | Water + Maltose 6-phosphate -> D-Glucose 6-phosphate + D-glucose | cytosol | 3.2.1.122 | - | -
maltose trehalose isomerase | Trehalose <-> Maltose | cytosol | 5.4.99.16 | Bifidobacterium_adolescentis_BBMN23__.RAST.CDS.1738 | -
Amylomaltase (maltotriose) | Maltose + maltotriose -> D-glucose + Maltotetraose | cytosol | 2.4.1.25 | Bifidobacterium_adolescentis_BBMN23__.RAST.CDS.344 or Bifidobacterium_adolescentis_BBMN23__.RAST.CDS.1739 | -
Amylomaltase (maltotetraose) | Maltose + Maltotetraose -> D-glucose + maltopentaose | cytosol | 2.4.1.25 | Bifidobacterium_adolescentis_BBMN23__.RAST.CDS.344 or Bifidobacterium_adolescentis_BBMN23__.RAST.CDS.1739 | -
Amylomaltase (maltopentaose) | Maltose + maltopentaose -> D-glucose + Maltohexaose | cytosol | 2.4.1.25 | Bifidobacterium_adolescentis_BBMN23__.RAST.CDS.1739 or Bifidobacterium_adolescentis_BBMN23__.RAST.CDS.344 | -
Amylomaltase (maltohexaose) | Maltose + Maltohexaose -> D-glucose + maltoheptaose | cytosol | 2.4.1.25 | Bifidobacterium_adolescentis_BBMN23__.RAST.CDS.344 or Bifidobacterium_adolescentis_BBMN23__.RAST.CDS.1739 | -
Maltodextrin glucosidase (maltoheptaose) | Water + maltoheptaose -> D-glucose + Maltohexaose | cytosol | 3.2.1.1 | Bifidobacterium_adolescentis_BBMN23__.RAST.CDS.1791 or Bifidobacterium_adolescentis_BBMN23__.RAST.CDS.1753 | -
Maltodextrin glucosidase (maltohexaose) | Water + Maltohexaose -> D-glucose + maltopentaose | cytosol | 3.2.1.1 | Bifidobacterium_adolescentis_BBMN23__.RAST.CDS.1791 or Bifidobacterium_adolescentis_BBMN23__.RAST.CDS.1753 | -
Maltodextrin glucosidase (maltopentaose) | Water + maltopentaose -> D-glucose + Maltotetraose | cytosol | 3.2.1.1 | Bifidobacterium_adolescentis_BBMN23__.RAST.CDS.1753 or Bifidobacterium_adolescentis_BBMN23__.RAST.CDS.1791 | -
Maltodextrin glucosidase (maltotetraose) | Water + Maltotetraose -> D-glucose + maltotriose | cytosol | 3.2.1.1 | Bifidobacterium_adolescentis_BBMN23__.RAST.CDS.1791 or Bifidobacterium_adolescentis_BBMN23__.RAST.CDS.1753 | -
Maltodextrin Glucosidase (Maltotriose) | Water + maltotriose -> D-glucose + Maltose | cytosol | 3.2.1.20 | Bifidobacterium_adolescentis_BBMN23__.RAST.CDS.1791 or Bifidobacterium_adolescentis_BBMN23__.RAST.CDS.1753 | -
Alpha-Glucosidase | Water + Maltose -> 2 D-glucose | cytosol | 3.2.1.20 | (Bifidobacterium_adolescentis_BBMN23__.RAST.CDS.1753 or Bifidobacterium_adolescentis_BBMN23__.RAST.CDS.1791) or (Bifidobacterium_adolescentis_BBMN23__.RAST.CDS.495 or Bifidobacterium_adolescentis_BBMN23__.RAST.CDS.1740) or Bifidobacterium_adolescentis_BBMN23__.RAST.CDS.1790 | -
maltose O-acetyltransferase | Acetyl-CoA + Maltose <-> Acetyl-maltose + Coenzyme A | cytosol | 2.3.1.79 | Bifidobacterium_adolescentis_BBMN23__.RAST.CDS.470 or Bifidobacterium_adolescentis_BBMN23__.RAST.CDS.1193 | -
pullulane hydrolysis by alpha-1,6 pullulanase and alpha-amylase | 399 Water + pullulan (n=1200 repeat units, alpha-1,4 and alph-1,6 bounds) -> 400 maltotriose | extracellular space | 3.2.1.41 | - | -
trehalose-6-phosphate hydrolase | Water + alpha,alpha-Trehalose 6-phosphate -> D-Glucose 6-phosphate + D-glucose | cytosol | 3.2.1.93 | - | -